Organism: Junco hyemalis. Proteins placed by automatic annotation (unreviewed entries).

Sub-pathway: XMP from IMP
Step 1 of 1: IMP dehydrogenase (EC 1.1.1.205). Genes: IMPDH (A0A8C5IYY3), ENSJHYG00000014508.1 (A0A8C5JFT4), ENSJHYG00000007944.1 (A0A8C5NMB9)
  IMP + NAD(+) + H2O = XMP + NADH + H(+) [RHEA:11708]

Pathway: XMP biosynthesis via de novo pathway (purine metabolism) in Junco hyemalis.
